DUMP biosynthesis in Alishewanella aestuarii B11

Class: Pyrimidine metabolism. Proteins placed by automatic annotation (unreviewed entries).

Sub-pathway: dUMP from dCTP (dUTP route)
Step 1 of 2: dCTP deaminase (EC 3.5.4.13). Genes: dcd (AEST_16980, J2IF81)
  dCTP + H2O + H(+) = dUTP + NH4(+) [RHEA:22680]
Step 2 of 2: dUTP diphosphatase (EC 3.6.1.23). Genes: dut (AEST_05130, J1QM16)
  dUTP + H2O = dUMP + diphosphate + H(+) [RHEA:10248]
